Peptidoglycan biosynthesis in unclassified Roseburia (metagenomic species pangenome msp_0296)
Subsystem of Gut microbiome atlas model msp_0296, a genome-scale metabolic model of unclassified Roseburia (metagenomic species pangenome msp_0296). It holds 8 reactions.
The model file names no subsystems; reactions are grouped by the subsystem or pathway that their identifiers have in BiGG, VMH, KEGG or MetaCyc, so a group may be only a fragment of its pathway.

reaction | equation | compartment | EC | gene rule | PMID
UDP-N-acetylmuramoyl-L-alanyl-D-glutamyl-L-lysine:alanyl-D-alanine | ATP + Ala-Ala + UDP-N-acetylmuramoyl-L-alanyl-D-glutamyl-L-lysine -> ADP + Phosphate + H+ + UDP-N-acetylmuramoyl-L-alanyl-D-glutamyl-L-lysyl-D-alanyl-D-alanine | cytosol | 6.3.2.10 | - | -
UDP-N-acetylmuramoyl-L-alanyl-D-glutamyl-L-lysine:alanyl-D-alanine | ATP + Ala-Ala + UDP-N-acetylmuramoyl-L-alanyl-gamma-D-glutamyl-L-lysine -> ADP + Phosphate + H+ + UDPMurAc(oyl-L-Ala-D-gamma-Glu-L-Lys-D-Ala-D-Ala) | cytosol | 6.3.2.10 | - | -
UDPMurAc(oyl-L-Ala-D-gamma-Glu-L-Lys-D-Ala-D-Ala):undecaprenyl- | Undecaprenylphosphate + UDPMurAc(oyl-L-Ala-D-gamma-Glu-L-Lys-D-Ala-D-Ala) <-> UMP + MurAc(oyl-L-Ala-D-gamma-Glu-L-Lys-D-Ala-D-Ala)-diphospho- undecaprenol | cytosol | 2.7.8.13 | - | -
UDPMurAc(oyl-L-Ala-D-gamma-Glu-L-Lys-D-Ala-D-Ala):undecaprenyl- | Undecaprenylphosphate + UDP-N-acetylmuramoyl-L-alanyl-D-glutamyl-6-carboxy-L-lysyl-D-alanyl- D-alanine <-> UMP + Undecaprenyl-diphospho-N-acetylmuramoyl-L-alanyl-D-glutamyl-meso-2-6-diaminopimeloyl-D-alanyl-D-alanine | cytosol | 2.7.8.13 | - | -
UDP-N-acetylglucosamine-N-acetylmuramyl-(pentapeptide)pyrophosphoryl-undecaprenol N-acetylglucosamine transferase | UDP-N-acetylglucosamine + Undecaprenyl-diphospho-N-acetylmuramoyl-L-alanyl-D-glutamyl-meso-2-6-diaminopimeloyl-D-alanyl-D-alanine <-> UDP + Undecaprenyl-diphospho-N-acetylmuramoyl--N-acetylglucosamine-L-ala-D-glu-meso-2-6-diaminopimeloyl-D-ala-D-ala | cytosol | 2.4.1.227 | - | -
UDP-N-acetylglucosamine-N-acetylmuramyl-(pentapeptide)pyrophosphoryl-undecaprenol N-acetylglucosamine transferase | UDP-N-acetylglucosamine + MurAc(oyl-L-Ala-D-gamma-Glu-L-Lys-D-Ala-D-Ala)-diphospho- undecaprenol <-> UDP + Undecaprenyl-diphospho-N-acetylmuramoyl-(N-acetylglucosamine)-L-alanyl-gamma-D-glutamyl-L-lysyl-D-alanyl-D-alanine | cytosol | 2.4.1.227 | - | -
Undecaprenyl-diphospho-N-acetylmuramoyl-(N-acetylglucosamine)- | ATP + NH3 + Undecaprenyl-diphospho-N-acetylmuramoyl-(N-acetylglucosamine)-L-alanyl-gamma-D-glutamyl-L-lysyl-D-alanyl-D-alanine -> ADP + Phosphate + H+ + Undecaprenyl-diphospho-N-acetylmuramoyl-(N-acetylglucosamine)-L-alanyl-D-isoglutaminyl-L-lysyl-D-alanyl-D-alanine | cytosol | 6.3.1.2 | - | -
Undecaprenyl-diphosphate phosphohydrolase | H2O + Bactoprenyl diphosphate -> Phosphate + H+ + Undecaprenylphosphate | cytosol | 3.6.1.27 | - | -